# Alanine, aspartate and glutamate metabolism - Staphylococcus equorum
KEGG pathway seqo00250
Organism: Staphylococcus equorum (Prokaryotes > Bacteria > Bacilli > Staphylococcus)
Derived from the reference map by orthology, which does not show that the pathway is active here.
Class: Metabolism > Amino acid metabolism

## GABA (gamma-Aminobutyrate) shunt (module M00027, partly present)
1. L-Glutamate => 4-Aminobutanoate. Reaction R00261. No gene is listed for this step.
2. 4-Aminobutanoate <=> Succinate semialdehyde. 4-Aminobutanoate + 2-Oxoglutarate <=> Succinate semialdehyde + L-Glutamate (R01648, EC 2.6.1.19). Catalysed by 4-aminobutyrate aminotransferase / (S)-3-amino-2-methylpropionate transaminase / 5-aminovalerate transaminase: SE1039_23660.
3. Succinate semialdehyde => Succinate. Succinate semialdehyde + NAD+ + H2O <=> Succinate + NADH + H+ (R00713, EC 1.2.1.16). Catalysed by succinate-semialdehyde dehydrogenase / glutarate-semialdehyde dehydrogenase: SE1039_23650. Alternatively: Succinate semialdehyde + NADP+ + H2O <=> Succinate + NADPH + H+ (R00714, EC 1.2.1.16, 1.2.1.79). Catalysed by succinate-semialdehyde dehydrogenase / glutarate-semialdehyde dehydrogenase: SE1039_23650.

## Further reactions
L-Glutamate <=> Ammonia + 2-Oxoglutarate. L-Glutamate + NAD+ + H2O <=> 2-Oxoglutarate + Ammonia + NADH + H+ (R00243, EC 1.4.1.2). Catalysed by glutamate dehydrogenase: SE1039_03450, SE1039_07190.
L-Glutamate <=> Ammonia + 2-Oxoglutarate. L-Glutamate + NADP+ + H2O <=> 2-Oxoglutarate + Ammonia + NADPH + H+ (R00248, EC 1.4.1.13). Catalysed by glutamate synthase (NADPH) large chain: SE1039_02270; glutamate synthase (NADPH) small chain: SE1039_02280.
L-Glutamine + 2-Oxoglutarate => L-Glutamate. 2 L-Glutamate + NADP+ <=> L-Glutamine + 2-Oxoglutarate + NADPH + H+ (R00114, EC 1.4.1.13). Catalysed by glutamate synthase (NADPH) large chain: SE1039_02270; glutamate synthase (NADPH) small chain: SE1039_02280.
L-Glutamate => L-Glutamine. ATP + L-Glutamate + Ammonia <=> ADP + Orthophosphate + L-Glutamine (R00253, EC 6.3.1.2). Catalysed by glutamine synthetase: SE1039_11400.
L-Glutamine => Ammonia + L-Glutamate. L-Glutamine + H2O <=> L-Glutamate + Ammonia (R00256, EC 3.5.1.2, 6.3.5.5). Catalysed by carbamoyl-phosphate synthase large subunit: SE1039_09500; carbamoyl-phosphate synthase small subunit: SE1039_09490; phosphoribosylformylglycinamidine synthase subunit PurQ / glutaminase: SE1039_08270.
L-Glutamine => Carbamoyl phosphate. 2 ATP + L-Glutamine + HCO3- + H2O <=> 2 ADP + Orthophosphate + L-Glutamate + Carbamoyl phosphate (R00575, EC 6.3.5.5). Catalysed by carbamoyl-phosphate synthase large subunit: SE1039_09500; carbamoyl-phosphate synthase small subunit: SE1039_09490.
2-Oxoglutaramate => 2-Oxoglutarate. 2-Oxoglutaramate + H2O <=> 2-Oxoglutarate + Ammonia (R00269, EC 3.5.1.3). Catalysed by omega-amidase: SE1039_17310.
L-Glutamine => D-Glucosamine 6-phosphate. L-Glutamine + D-Fructose 6-phosphate <=> L-Glutamate + D-Glucosamine 6-phosphate (R00768, EC 2.6.1.16). Catalysed by glutamine---fructose-6-phosphate transaminase (isomerizing): SE1039_18480.
L-Glutamine => 5-Phosphoribosylamine. 5-Phosphoribosylamine + Diphosphate + L-Glutamate <=> L-Glutamine + 5-Phospho-alpha-D-ribose 1-diphosphate + H2O (R01072, EC 2.4.2.14). Catalysed by amidophosphoribosyltransferase: SE1039_08290.
(S)-1-Pyrroline-5-carboxylate <=> L-Glutamate. (S)-1-Pyrroline-5-carboxylate + NAD+ + 2 H2O <=> L-Glutamate + NADH + H+ (R00707, EC 1.2.1.88). Catalysed by 1-pyrroline-5-carboxylate dehydrogenase: SE1039_22340.
(S)-1-Pyrroline-5-carboxylate <=> L-Glutamate. (S)-1-Pyrroline-5-carboxylate + NADP+ + 2 H2O <=> L-Glutamate + NADPH + H+ (R00708, EC 1.2.1.88). Catalysed by 1-pyrroline-5-carboxylate dehydrogenase: SE1039_22340.
Pyruvate => L-Alanine. L-Alanine + NAD+ + H2O <=> Pyruvate + Ammonia + NADH + H+ (R00396, EC 1.4.1.1). Catalysed by alanine dehydrogenase: SE1039_15290.
2-Oxosuccinamate => Oxaloacetate. 2-Oxosuccinamate + H2O <=> Oxaloacetate + Ammonia (R00348, EC 3.5.1.3). Catalysed by omega-amidase: SE1039_17310.
L-Asparagine => L-Aspartate. L-Asparagine + H2O <=> L-Aspartate + Ammonia (R00485, EC 3.5.1.1). Catalysed by L-asparaginase: SE1039_13180.
L-Aspartate => N6-(1,2-Dicarboxyethyl)-AMP. GTP + IMP + L-Aspartate <=> GDP + Orthophosphate + N6-(1,2-Dicarboxyethyl)-AMP (R01135, EC 6.3.4.4). Catalysed by adenylosuccinate synthase: SE1039_26640.
N6-(1,2-Dicarboxyethyl)-AMP => Fumarate. N6-(1,2-Dicarboxyethyl)-AMP <=> Fumarate + AMP (R01083, EC 4.3.2.2). Catalysed by adenylosuccinate lyase: SE1039_16960.
L-Aspartate => N-Carbamoyl-L-aspartate. Carbamoyl phosphate + L-Aspartate <=> Orthophosphate + N-Carbamoyl-L-aspartate (R01397, EC 2.1.3.2). Catalysed by aspartate carbamoyltransferase catalytic subunit: SE1039_09470.
L-Aspartate => N-(L-Arginino)succinate. ATP + L-Citrulline + L-Aspartate <=> AMP + Diphosphate + N-(L-Arginino)succinate (R01954, EC 6.3.4.5). Catalysed by argininosuccinate synthase: SE1039_07250.
N-(L-Arginino)succinate => Fumarate. N-(L-Arginino)succinate <=> Fumarate + L-Arginine (R01086, EC 4.3.2.1). Catalysed by argininosuccinate lyase: SE1039_07240.

## Compounds on the reference map, across all species
Ammonia; Pyruvate; L-Glutamate; 2-Oxoglutarate; Oxaloacetate; L-Alanine; Succinate; L-Aspartate; L-Glutamine; Fumarate; L-Asparagine; Citrate; Carbamoyl phosphate; Succinate semialdehyde; 4-Aminobutanoate; D-Glucosamine 6-phosphate; D-Aspartate; N-Carbamoyl-L-aspartate; 2-Oxoglutaramate; N-Acetyl-L-aspartate; 2-Oxosuccinamate; 5-Phosphoribosylamine; N-(L-Arginino)succinate; N6-(1,2-Dicarboxyethyl)-AMP; (S)-1-Pyrroline-5-carboxylate; N-Acetylaspartylglutamate; beta-Citryl-L-glutamate; N-Acetylaspartylglutamylglutamate

## Related pathways
Glycolysis / Gluconeogenesis; Citrate cycle (TCA cycle); Arginine biosynthesis; Purine metabolism; Pyrimidine metabolism; Glycine, serine and threonine metabolism; Monobactam biosynthesis; Lysine biosynthesis; Arginine and proline metabolism; Histidine metabolism; beta-Alanine metabolism; Cyanoamino acid metabolism; D-Amino acid metabolism; Glutathione metabolism; Amino sugar and nucleotide sugar metabolism; Pyruvate metabolism; Glyoxylate and dicarboxylate metabolism; Butanoate metabolism; C5-Branched dibasic acid metabolism; Nicotinate and nicotinamide metabolism; Pantothenate and CoA biosynthesis; Porphyrin metabolism; Nitrogen metabolism
